Organism: Miscanthus sinensis
Source: MsinensisCyc enzyme list, placed on PMN pathways by enzyme name (computationally predicted pathway/genome database)

Steps:
1. L-tryptophan + H+ => tryptamine + CO2 (EC 4.1.1.28, 4.1.1.105)
   enzyme: L-tryptophan decarboxylase, encoded by MisinT274900, MisinT051600, Misin10G166700, Misin09G195400, MisinT492400
2. tryptamine + H2O + dioxygen => ammonium + (indol-3-yl)acetaldehyde + hydrogen peroxide (EC 1.4.3.4)
   no enzyme is linked to this step in the database
3. (indol-3-yl)acetaldehyde + dioxygen + H2O => H+ + (indol-3-yl)acetate + hydrogen peroxide (EC 1.2.3.7)
   enzyme: (indol-3-yl)acetaldehyde:oxygen oxidoreductase, encoded by Misin02G039700, Misin02G328000, Misin01G055000, Misin02G040000, Misin19G097700, Misin04G104500, Misin02G328200, Misin02G039800, Misin01G055200, Misin01G055100, Misin03G091900, Misin03G092000, Misin02G039500, Misin03G091800, Misin03G006000, MisinT495000, Misin03G091700, Misin03G005500

Genes (23): MisinT274900, MisinT051600, Misin10G166700, Misin09G195400, MisinT492400, Misin02G039700, Misin02G328000, Misin01G055000, Misin02G040000, Misin19G097700, Misin04G104500, Misin02G328200, Misin02G039800, Misin01G055200, Misin01G055100, Misin03G091900, Misin03G092000, Misin02G039500, Misin03G091800, Misin03G006000, MisinT495000, Misin03G091700, Misin03G005500

The pathway described above is: L-tryptophan degradation VI (via tryptamine)

Identifier: PWY-3181
Pathway class: Alkaloid Biosynthesis; Nitrogen-Containing Secondary Compound Biosynthesis; L-tryptophan Degradation
Linked pathways: tryptamine -> tryptamine + secologanin <=> 3-α(S)-strictosidine + H2O
Evidence in the reference record: experimental
References: PMID 4036551

Summary (from the reference record of this pathway):
Tryptamine is an important molecule in eukaryotes. In mammals, tryptamine is an endogenous neuroactive metabolite of tryptophan, with behavioral, physiological and pharmacological effects [PMID 8098507]. In plants, tryptamine is a merging point of primary and secondary metabolism. Tryptamine, which is derived from tryptophan by the action of tryptophan decarboxylase, provides the indole unit of monoterpenoid-indole and derived alkaloids, many of which are psychoactive [PMID 8868227, 9490777]. Tryptophan decarboxylase has been cloned from Catharanthus roseus, and overexpressed in Nicotiana tabacum; it resulted in high tryptamine levels, and resistance to whitefly [PMID 12228625]. The pathway is widely spread in plants and fungi [PMID 8868227], but little information is available about tryptamine in bacterial metabolism. Mitoma and Udenfriend [PMID 14423022] have demonstrated that strains of Streptococcus faecalis possess tryptophan decarboxylase activity, transforming tryptophan to tryptamine. However, since their enzyme preparation also had tyrosine and phenylalanine decarboxylase activity, and taking into account the very high Km that enzyme had for tryptophan (13 mM), they were not sure whether tryptophan decarboxylation in that organism was a result of a distinct enzyme or an activity of aromatic L-amino acid decarboxylase (EC 4.1.1.28). Perley and Stowe [PMID 4960870] demonstrated production of tryptamine from tryptophan by Bacillus cereus strain KVT. The enzyme required pyridoxal phosphate as a cofactor, and had an optimum pH of 8.0. Buki et al [PMID 4036551] isolated and partially purified a tryptophan decarboxylase from another Bacillus strain. Nakazawa et al detected an aromatic L-amino acid decarboxylase in several bacterial species, which was highly active against tryptophan, forming tryptamine [PMID 4441405]. The highest activity was detected in several Micrococcus species. The carboxylase was produced constitutively, but was repressed by high concentrations of tryptamine. It has been suggested that the soil bacterium Azospirillum brasilense, which lives in association with the roots of grasses and cereals, possesses a pathway for the production of IAA from tryptophan via tryptamine [PMID 11129057]. The organism was able to convert tryptamine, which was added to the growth medium, to IAA, but no enzyme has been identified.
